Organism: Chroogloeocystis siderophila 5.2 s.c.1. Proteins placed by automatic annotation (unreviewed entries).

Sub-pathway: 5-phospho-alpha-D-ribose 1-diphosphate from D-ribose 5-phosphate (route I)
Step 1 of 1: ribose-phosphate diphosphokinase (EC 2.7.6.1). Genes: prs (NIES1031_03535, A0A1U7HXL1)
  D-ribose 5-phosphate + ATP = 5-phospho-alpha-D-ribose 1-diphosphate + AMP + H(+) [RHEA:15609]

Pathway: 5-phospho-alpha-D-ribose 1-diphosphate biosynthesis (metabolic intermediate biosynthesis) in Chroogloeocystis siderophila 5.2 s.c.1.
